Organism: Sequoiadendron giganteum
Source: MapMan bin assignment (PLAZA 5.0)

Nucleoporin (1):
SEGI_19244

Nucleoporin (1):
SEGI_11499

MapMan bin: Protein translocation > nucleus > nucleocytoplasmic transport > nuclear pore complex (NPC) > transmembrane ring
Identifier: 23.5.1.1.4
Parent bin: Protein translocation > nucleus > nucleocytoplasmic transport > nuclear pore complex (NPC)
Child terms with annotated genes: Protein translocation > nucleus > nucleocytoplasmic transport > nuclear pore complex (NPC) > transmembrane ring > nucleoporin (GP210) (1); Protein translocation > nucleus > nucleocytoplasmic transport > nuclear pore complex (NPC) > transmembrane ring > nucleoporin (NDC1) (1)
